Organism: Dioscorea dumetorum
Source: MapMan bin assignment (PLAZA 5.0)

Genes assigned to this bin (2):
- DDU274G0168
- DDU274G0305

MapMan bin: Amino acid metabolism > biosynthesis > aspartate family > aspartate-derived amino acids > methionine > salvage pathway > acireductone dioxygenase (ARD)
Identifier: 4.1.2.2.6.4.5
Parent bin: Amino acid metabolism > biosynthesis > aspartate family > aspartate-derived amino acids > methionine > salvage pathway
